Tricarboxylic acid cycle in Mixta theicola

Class: Carbohydrate metabolism. Proteins placed by automatic annotation (unreviewed entries).

Sub-pathway: succinate from succinyl-CoA (ligase route)
Step 1 of 1: succinate--CoA ligase (ADP-forming) (EC 6.2.1.5); succinate--CoA ligase (GDP-forming) (EC 6.2.1.4). Genes: sucD (COO59_04910, A0A2K1QBS3), sucC (COO59_04915, A0A2K1QBS4)
  succinate + ATP + CoA = succinyl-CoA + ADP + phosphate [RHEA:17661]
  GTP + succinate + CoA = succinyl-CoA + GDP + phosphate [RHEA:22120]

Sub-pathway: fumarate from succinate (eukaryal route)
Step 1 of 1: succinate dehydrogenase (EC 1.3.5.1). Genes: COO59_04935 (A0A2K1QBS7)
  a quinone + succinate = fumarate + a quinol [RHEA:40523]

Sub-pathway: (S)-malate from fumarate
Step 1 of 1: fumarate hydratase (EC 4.2.1.2). Genes: fumC (COO59_04225, A0A2K1QDM5)
  (S)-malate = fumarate + H2O [RHEA:12460]

Sub-pathway: oxaloacetate from (S)-malate (quinone route)
Step 1 of 1: malate dehydrogenase (quinone) (EC 1.1.5.4). Genes: mqo (COO59_09560, A0A2K1Q9S2)
  (S)-malate + a quinone = a quinol + oxaloacetate [RHEA:46012]

Sub-pathway: isocitrate from oxaloacetate
Step 1 of 2: citrate synthase (unknown stereospecificity) (EC 2.3.3.16); citrate (Si)-synthase (EC 2.3.3.1). Genes: gltA (COO59_04950, A0A2K1QBU2)
  oxaloacetate + acetyl-CoA + H2O = citrate + CoA + H(+) [RHEA:16845]
Step 2 of 2: aconitate hydratase (EC 4.2.1.3). Genes: acnA (COO59_03375, A0A2K1QD63)
  citrate = D-threo-isocitrate [RHEA:10336]
Step 2 of 2: aconitate hydratase (EC 4.2.1.3); 2-methylisocitrate dehydratase (EC 4.2.1.99). Genes: acnB (COO59_11355, A0A2K1Q9H4)
  citrate = D-threo-isocitrate [RHEA:10336]
  (2S,3R)-3-hydroxybutane-1,2,3-tricarboxylate = 2-methyl-cis-aconitate + H2O [RHEA:17941]

Not placed at a step:
Other members. Genes: sdhD (COO59_04940, A0A2K1QBT0)
